Pathway: Viral life cycle - HIV-1 - Centruroides sculpturatus (bark scorpion)
KEGG pathway cscu03250
Organism: Centruroides sculpturatus (bark scorpion) (Eukaryotes > Animals > other Arthropods > Chelicerates)
The steps and any description are KEGG's general ones. This genome's genes are matched to them by orthology.
Class: Genetic Information Processing > Information processing in viruses

## Interactions and regulation (reference wiring, genes placed by orthology)
  Hrs binds TSG101.
  Tnpo-SR binds 111619713 [CPSF6_7].
  111619713 [CPSF6_7] binds Tnpo-SR.
  Ran/111617230 [RAN] binds emb.
  Cdk9 phosphorylates Nelf-A group (Nelf-A, NELF-B, TH1, Nelf-E) and spt4/Spt5.

## Genes
  111614901: protein bicaudal D-like isoform X1 [K18739]
  111615640: protein bicaudal D-like isoform X1 [K18739]
  111615863: deoxynucleoside triphosphate triphosphohydrolase SAMHD1-like isoform X1 [K22544; EC 3.1.5.-]
  111625765: deoxynucleoside triphosphate triphosphohydrolase SAMHD1-like [K22544; EC 3.1.5.-]
  111625770: deoxynucleoside triphosphate triphosphohydrolase SAMHD1-like [K22544; EC 3.1.5.-]
  111640743: deoxynucleoside triphosphate triphosphohydrolase SAMHD1-like [K22544; EC 3.1.5.-]
  111642585: putative peptidyl-prolyl cis-trans isomerase dodo [K09578; EC 5.2.1.8]
  Snr1 (111638418): SWI/SNF-related matrix-associated actin-dependent regulator of chromatin subfamily [K11648]
  111619713: cleavage and polyadenylation specificity factor subunit 6-like isoform X1 [K14398]
  Tnpo-SR (111639219): transportin-3-like [K15436]
  111618604: E3 SUMO-protein ligase RanBP2-like [K12172; EC 2.3.2.-]
  111629974: E3 SUMO-protein ligase RanBP2-like [K12172; EC 2.3.2.-]
  Nup153 (111618240): nuclear pore complex protein Nup153-like [K14296]
  111632129: CREB-binding protein-like [K04498; EC 2.3.1.48]
  111638244: histone acetyltransferase p300-like [K04498; EC 2.3.1.48]
  Gcn5 (111619142): histone acetyltransferase KAT2B-like [K06062; EC 2.3.1.48]
  Cdk9 (111624496): cyclin-dependent kinase 9-like [K02211; EC 2.7.11.22, 2.7.11.23]
  111621245: cyclin-T2-like [K15188]
  Su(Tpl) (111617599): RNA polymerase II elongation factor ELL-like [K15183]
  111635524: protein AF-9-like isoform X1 [K15187]
  Nelf-A (111638630): negative elongation factor A-like isoform X1 [K15179]
  NELF-B (111628611): negative elongation factor B-like [K15180]
  TH1 (111621839): negative elongation factor C/D-like [K15181]
  Nelf-E (111641453): negative elongation factor E-like [K15182]
  spt4 (111641637): transcription elongation factor SPT4-like [K15171]
  Spt5 (111631912): transcription elongation factor SPT5-like [K15172]
  emb (111635834): LOW QUALITY PROTEIN: exportin-1-like [K14290]
  111617230: GTP-binding nuclear protein Ran [K07936]
  Ran (111630190): GTP-binding nuclear protein Ran-like [K07936]
  111619913: LOW QUALITY PROTEIN: kexin-like [K01349; EC 3.4.21.75]
  111638182: furin-like protease 1 [K01349; EC 3.4.21.75]
  111630823: serine incorporator 5-like [K25655]
  Hrs (111638793): hepatocyte growth factor-regulated tyrosine kinase substrate-like isoform X1 [K12182]
  TSG101 (111624533): tumor susceptibility gene 101 protein-like isoform X1 [K12183]
  Vps20 (111626156): charged multivesicular body protein 6-A-like [K12195]
  shrb (111639720): charged multivesicular body protein 4b-like [K12194]
  ALiX (111634805): programmed cell death 6-interacting protein-like [K12200]
  Vps4 (111629280): vacuolar protein sorting-associated protein 4B-like [K12196]
